Glycosylphosphatidylinositol-anchor biosynthesis in Acanthosepion pharaonis

Class: Glycolipid biosynthesis. Proteins placed by automatic annotation (unreviewed entries).

Other members. Genes: SPHA_1916 (A0A812AMS9), SPHA_7131 (A0A812AUH7), SPHA_13367 (A0A812BB30), SPHA_17874 (A0A812BG36), SPHA_17204 (A0A812BH06), SPHA_18648 (A0A812BL30), SPHA_24611 (A0A812BV90), SPHA_24592 (A0A812BYN2), SPHA_39090 (A0A812CH40), SPHA_35457 (A0A812CIS5), SPHA_44157 (A0A812CYU0), SPHA_58130 (A0A812DK15), SPHA_64843 (A0A812E0A8), SPHA_71102 (A0A812EA64)
